# Coenzyme metabolism > prenylquinone biosynthesis > plastoquinone biosynthesis

Organism: Populus trichocarpa
Source: MapMan bin assignment (PLAZA 5.0)

Coenzyme metabolism > prenylquinone biosynthesis > plastoquinone biosynthesis > homogentisate solanesyltransferase (HST) (1):
- LOC7479502 (homogentisate solanesyltransferase, chloroplastic)

Coenzyme metabolism > prenylquinone biosynthesis > plastoquinone biosynthesis > MSBQ-methyltransferase (APG1) (3):
- LOC7473437 (2-methyl-6-phytyl-1,4-hydroquinone methyltransferase, chloroplastic)
- LOC7476869 (2-methyl-6-phytyl-1,4-hydroquinone methyltransferase, chloroplastic)
- LOC7480667 (2-methyl-6-phytyl-1,4-hydroquinone methyltransferase, chloroplastic)

Identifier: 7.8.4
Parent bin: Coenzyme metabolism > prenylquinone biosynthesis
Child terms with annotated genes: Coenzyme metabolism > prenylquinone biosynthesis > plastoquinone biosynthesis > homogentisate solanesyltransferase (HST) (1); Coenzyme metabolism > prenylquinone biosynthesis > plastoquinone biosynthesis > MSBQ-methyltransferase (APG1) (3)
